A KEGG organism pathway
Organism: Shewanella dokdonensis (Prokaryotes > Bacteria > other Gammaproteobacteria > Shewanella)
Derived from the reference map by orthology, which does not show that the pathway is active here.

Reaction sequence 1:
1) Phosphoenolpyruvate + CO2 => Oxaloacetate. Orthophosphate + Oxaloacetate <=> H2O + Phosphoenolpyruvate + CO2 (R00345, EC 4.1.1.31). Catalysed by phosphoenolpyruvate carboxylase: ppc (KHX94_10325).
2) Oxaloacetate => (S)-Malate. (S)-Malate + NAD+ <=> Oxaloacetate + NADH + H+ (R00342, EC 1.1.1.37). Catalysed by malate dehydrogenase: mdh (KHX94_04795).

Reaction sequence 2 (genes listed for only part of it):
1) CO2 + D-Ribulose 1,5-bisphosphate => 3-Phospho-D-glycerate. Reaction R00024. No gene is listed for this step.
2) 3-Phospho-D-glycerate => 3-Phospho-D-glyceroyl phosphate. Reaction R01512. No gene is listed for this step.
3) 3-Phospho-D-glyceroyl phosphate => D-Glyceraldehyde 3-phosphate. Reaction R01061 or R01063. No gene is listed for this step.
4) D-Glyceraldehyde 3-phosphate <=> Glycerone phosphate (R01015, EC 5.3.1.1). Catalysed by triosephosphate isomerase (TIM): tpiA (KHX94_04530).
5) D-Glyceraldehyde 3-phosphate + Glycerone phosphate => D-Fructose 1,6-bisphosphate. D-Fructose 1,6-bisphosphate <=> Glycerone phosphate + D-Glyceraldehyde 3-phosphate (R01068, EC 4.1.2.13). Catalysed by fructose-bisphosphate aldolase, class II: fba (KHX94_05090).
6) D-Fructose 1,6-bisphosphate => D-Fructose 6-phosphate. D-Fructose 1,6-bisphosphate + H2O <=> D-Fructose 6-phosphate + Orthophosphate (R00762, EC 3.1.3.11). Catalysed by fructose-1,6-bisphosphatase I: KHX94_13490.
7) D-Fructose 6-phosphate + D-Glyceraldehyde 3-phosphate <=> D-Erythrose 4-phosphate + D-Xylulose 5-phosphate (R01067, EC 2.2.1.1). Catalysed by transketolase: KHX94_03295, KHX94_03305.
8) D-Erythrose 4-phosphate + Glycerone phosphate => Sedoheptulose 1,7-bisphosphate. Sedoheptulose 1,7-bisphosphate <=> Glycerone phosphate + D-Erythrose 4-phosphate (R01829, EC 4.1.2.13). Catalysed by fructose-bisphosphate aldolase, class II: fba.
9) From the product of step 7: D-Erythrose 4-phosphate + D-Fructose 6-phosphate => Sedoheptulose 7-phosphate + D-Glyceraldehyde 3-phosphate. Reaction R08575. No gene is listed for this step.
10) From the product of step 8: Sedoheptulose 1,7-bisphosphate => Sedoheptulose 7-phosphate. Reaction R01845. No gene is listed for this step.
11) Sedoheptulose 7-phosphate + D-Glyceraldehyde 3-phosphate <=> D-Ribose 5-phosphate + D-Xylulose 5-phosphate (R01641, EC 2.2.1.1). Catalysed by transketolase: KHX94_03295, KHX94_03305.
12) D-Ribose 5-phosphate <=> D-Ribulose 5-phosphate (R01056, EC 5.3.1.6). Catalysed by ribose 5-phosphate isomerase A: rpiA (KHX94_13880).
13) From the product of step 11: D-Xylulose 5-phosphate => D-Ribulose 5-phosphate. D-Ribulose 5-phosphate <=> D-Xylulose 5-phosphate (R01529, EC 5.1.3.1). Catalysed by ribulose-phosphate 3-epimerase: rpe (KHX94_10415).
14) D-Ribulose 5-phosphate => D-Ribulose 1,5-bisphosphate. Reaction R01523. No gene is listed for this step.

Further reactions:
(S)-Malate <=> Pyruvate + CO2. (S)-Malate + NADP+ <=> Pyruvate + CO2 + NADPH + H+ (R00216, EC 1.1.1.40). Catalysed by malate dehydrogenase (oxaloacetate-decarboxylating)(NADP+): KHX94_11080.

Name of this pathway: Carbon fixation in photosynthetic organisms - Shewanella dokdonensis
KEGG pathway sdk00710
Class: Metabolism > Energy metabolism

Modules complete in this genome:
CAM (Crassulacean acid metabolism), dark (M00168)
